CMP-3-deoxy-D-manno-octulosonate biosynthesis in Marinobacterium iners DSM 11526

Class: Nucleotide-sugar biosynthesis. Proteins placed by automatic annotation (unreviewed entries).

Sub-pathway: CMP-3-deoxy-D-manno-octulosonate from 3-deoxy-D-manno-octulosonate and CTP
Step 1 of 1: 3-deoxy-manno-octulosonate cytidylyltransferase (EC 2.7.7.38). Genes: kdsB (SAMN02745729_103190, A0A1H4B691)
  3-deoxy-alpha-D-manno-oct-2-ulosonate + CTP = CMP-3-deoxy-beta-D-manno-octulosonate + diphosphate [RHEA:23448]
